Organism: Trochodendron aralioides
Source: MapMan bin assignment (PLAZA 5.0)

Genes assigned to this bin (12):
TAR633G1983, TAR629G2101, TAR629G2073, TAR629G2461, TAR636G1515, TAR633G2117, TAR636G0577, TAR622G0365, TAR365G0348, TAR633G1306, TAR365G1169, TAR622G1069

MapMan bin: Enzyme classification > EC_2 transferases > EC_2.5 transferase transferring alkyl or aryl group, other than methyl group
Identifier: 50.2.5
Parent bin: Enzyme classification > EC_2 transferases
